Itga3
Organism: Mus musculus (translated from human by orthology)
Evidence: text mining, prediction, high-throughput screens or automatic expansion of pathway diagrams; not curated as such by hand
Identifier: Q62470
Protein name: Integrin alpha-3

Text-mined or predicted regulation:
Esr1 (Estrogen receptor) regulates transcription of Itga3 [HTRIdb, PAZAR, DoRothEA confidence D; PMID 18414489]
Hoxd3 (Homeobox protein Hox-D3) induces transcription of Itga3 [GEREDB; PMID 10495851]
Sp3 (Transcription factor Sp3) induces transcription of Itga3 [ExTRI, GEREDB; PMID 16211576]
Spi1 (Transcription factor PU.1) induces transcription of Itga3 [ExTRI; PMID 16211576]
Transcription factors without a cited paper, each regulates transcription of Itga3: Cebpa, Ctcf, E2f4, Egr1, Fos, Foxa1, Foxp1, Gata2, Hnf4a, Runx1, Stat1, Tfap2c [PAZAR, DoRothEA confidence D]; Elf1, Klf5, Klf9, Maz, Sox9, Tp53, Zbtb33, Zc3h8 [ReMap, DoRothEA confidence D]